Chorismate biosynthesis in Gaiella occulta

Class: Metabolic intermediate biosynthesis. Proteins placed by automatic annotation (unreviewed entries).

Sub-pathway: chorismate from D-erythrose 4-phosphate and phosphoenolpyruvate
Step 1 of 7: 3-deoxy-7-phosphoheptulonate synthase (EC 2.5.1.54). Genes: Gocc_2409 (A0A7M2YV08)
  D-erythrose 4-phosphate + phosphoenolpyruvate + H2O = 7-phospho-2-dehydro-3-deoxy-D-arabino-heptonate + phosphate [RHEA:14717]
Step 3 of 7: 3-dehydroquinate dehydratase (EC 4.2.1.10). Genes: aroQ (Gocc_0852, A0A7M2YZ67)
  3-dehydroquinate = 3-dehydroshikimate + H2O [RHEA:21096]
Step 4 of 7: shikimate dehydrogenase (NADP(+)) (EC 1.1.1.25). Genes: aroE (Gocc_0849, A0A7M2YZV6)
  shikimate + NADP(+) = 3-dehydroshikimate + NADPH + H(+) [RHEA:17737]
Step 5 of 7: shikimate kinase (EC 2.7.1.71). Genes: aroK (Gocc_0851, A0A7M2YZV9)
  shikimate + ATP = 3-phosphoshikimate + ADP + H(+) [RHEA:13121]
Step 6 of 7: 3-phosphoshikimate 1-carboxyvinyltransferase (EC 2.5.1.19). Genes: aroA (Gocc_2407, A0A7M2YUR5)
  3-phosphoshikimate + phosphoenolpyruvate = 5-O-(1-carboxyvinyl)-3-phosphoshikimate + phosphate [RHEA:21256]
Step 7 of 7: chorismate synthase (EC 4.2.3.5). Genes: aroC (Gocc_0850, A0A7M2YZZ4)
  5-O-(1-carboxyvinyl)-3-phosphoshikimate = chorismate + phosphate [RHEA:21020]
